Pathway: Exopolysaccharide biosynthesis - Mycobacterium spongiae
KEGG pathway mspg00543
Organism: Mycobacterium spongiae (Prokaryotes > Bacteria > Actinomycetota > Mycobacterium)
Derived from the reference map by orthology, which does not show that the pathway is active here.
Class: Metabolism > Glycan biosynthesis and metabolism

[Genes]
- F6B93_16410: undecaprenyl-phosphate alpha-N-acetylglucosaminyl 1-phosphate transferase [K02851; EC 2.7.8.33, 2.7.8.35]
- cysE (F6B93_14835): serine O-acetyltransferase [K00640; EC 2.3.1.30]
